Biotin biosynthesis in Ruminobacter amylophilus

Class: Cofactor biosynthesis. Proteins placed by automatic annotation (unreviewed entries).

Sub-pathway: 7,8-diaminononanoate from 8-amino-7-oxononanoate (SAM route)
Step 1 of 1: adenosylmethionine--8-amino-7-oxononanoate transaminase (EC 2.6.1.62). Genes: bioA (SAMN02910344_00849, A0A662ZHR5)
  (8S)-8-amino-7-oxononanoate + S-adenosyl-L-methionine = S-adenosyl-4-methylsulfanyl-2-oxobutanoate + (7R,8S)-7,8-diammoniononanoate [RHEA:16861]

Sub-pathway: biotin from 7,8-diaminononanoate
Step 1 of 2: dethiobiotin synthase (EC 6.3.3.3). Genes: bioD (SAMN02910344_00056, A0A662ZDW4)
  (7R,8S)-7,8-diammoniononanoate + CO2 + ATP = (4R,5S)-dethiobiotin + ADP + phosphate + 3 H(+) [RHEA:15805]
Step 2 of 2: biotin synthase (EC 2.8.1.6). Genes: bioB (SAMN02910344_00850, A0A662ZG49)
  (4R,5S)-dethiobiotin + (sulfur carrier)-SH + 2 reduced [2Fe-2S]-[ferredoxin] + 2 S-adenosyl-L-methionine = (sulfur carrier)-H + biotin + 2 5'-deoxyadenosine + 2 L-methionine + 2 oxidized [2Fe-2S]-[ferredoxin] [RHEA:22060]
